# Various types of N-glycan biosynthesis - Pogonomyrmex barbatus (red harvester ant)
KEGG pathway pbar00513
Organism: Pogonomyrmex barbatus (red harvester ant) (Eukaryotes > Animals > Insects > Hymenoptera)
Derived from the reference map by orthology, which does not show that the pathway is active here.
Class: Metabolism > Glycan biosynthesis and metabolism

[Reactions]
  (Glc)3 (GlcNAc)2 (Man)9 (PP-Dol)1 + Protein asparagine => Dolichyl diphosphate + (Glc)3 (GlcNAc)2 (Man)9 (Asn)1. Protein asparagine + G00008 <=> Dolichyl diphosphate + G00009 (R05976, EC 2.4.99.18). Catalysed by dolichyl-diphosphooligosaccharide---protein glycosyltransferase subunit 4: 105425646; dolichyl-diphosphooligosaccharide---protein glycosyltransferase: Stt3A (105427857), Stt3B (105433974); dolichyl-diphosphooligosaccharide---protein glycosyltransferase subunit 1 (ribophorin I): 105429896; dolichyl-diphosphooligosaccharide---protein glycosyltransferase subunit 2 (ribophorin II): OstDelta (105430485); dolichyl-diphosphooligosaccharide---protein glycosyltransferase subunit DAD1/OST2: Dad1 (105430330); dolichyl-diphosphooligosaccharide---protein glycosyltransferase subunit DDOST/WBP1: Ost48 (105424862); dolichyl-diphosphooligosaccharide---protein glycosyltransferase subunit MAGT1/TUSC3: 105422481; oligosaccharyltransferase complex subunit OSTC: 105427235; transmembrane protein 258: kud (105426515); dolichyl-diphosphooligosaccharide--protein glycosyltransferase subunit KCP2: 105428900.
  (GlcNAc)2 (Man)9 (Asn)1 => (GlcNAc)2 (Man)8 (Asn)1. H2O + G00011 <=> D-Mannose + G10694 (R06722, EC 3.2.1.209). Catalysed by endoplasmic reticulum Man9GlcNAc2 1,2-alpha-mannosidase: alpha-Man-Ib (105426911).
  (GlcNAc)2 (Man)8 (Asn)1 => (GlcNAc)2 (Man)5 (Asn)1. G10694 + 3 H2O <=> G00012 + 3 D-Mannose (R12479, EC 3.2.1.113). Catalysed by mannosyl-oligosaccharide alpha-1,2-mannosidase: 105422383.
  (GlcNAc)2 (Man)5 (Asn)1 => (GlcNAc)3 (Man)5 (Asn)1. UDP-N-acetyl-D-glucosamine + G00012 <=> UDP + G00013 (R05983, EC 2.4.1.101). Catalysed by alpha-1,3-mannosyl-glycoprotein beta-1,2-N-acetylglucosaminyltransferase: Mgat1 (105427478).
  (GlcNAc)3 (Man)5 (Asn)1 => (GlcNAc)3 (Man)3 (Asn)1. G00013 + 2 H2O <=> G00014 + 2 alpha-D-Mannose (R05984, EC 3.2.1.114). Catalysed by alpha-mannosidase II: alpha-Man-IIa (105423365).
  (GlcNAc)3 (Man)3 (Asn)1 => (GlcNAc)4 (Man)3 (Asn)1. UDP-N-acetyl-D-glucosamine + G00014 <=> UDP + G00015 (R05985, EC 2.4.1.143). Catalysed by alpha-1,6-mannosyl-glycoprotein beta-1,2-N-acetylglucosaminyltransferase: Mgat2 (105428964).
  (GlcNAc)4 (Man)3 (Asn)1 => Core fucose. GDP-L-fucose + G00015 <=> GDP + Core fucose (R05988, EC 2.4.1.68). Catalysed by glycoprotein 6-alpha-L-fucosyltransferase: FucT6 (105425245).
  (GlcNAc)4 (Man)3 (Xyl)1 (Asn)1 => (GlcNAc)4 (LFuc)1 (Man)3 (Xyl)1 (Asn)1. GDP-L-fucose + G00179 <=> GDP + G13056 (R09318, EC 2.4.1.214). Catalysed by glycoprotein 3-alpha-L-fucosyltransferase: FucTA (105425145).
  (GlcNAc)3 (Man)3 (Asn)1 => (GlcNAc)3 (LFuc)1 (Man)3 (Asn)1. GDP-L-fucose + G00014 <=> GDP + G10770 (R09319, EC 2.4.1.68). Catalysed by glycoprotein 6-alpha-L-fucosyltransferase: FucT6.
  (Gal)1 (GlcNAc)3 (LFuc)1 (Man)3 (Asn)1 => (Gal)1 (GlcNAc)2 (LFuc)1 (Man)3 (Asn)1. G13057 + H2O <=> N-Acetyl-D-glucosamine + G13058 (R09323, EC 3.2.1.52). Catalysed by hexosaminidase: 105423883, 105425459.
  (Gal)1 (GlcNAc)2 (LFuc)1 (Man)3 (Asn)1 => (Gal)1 (GlcNAc)2 (LFuc)2 (Man)3 (Asn)1. GDP-L-fucose + G13058 <=> GDP + G13059 (R09324, EC 2.4.1.-). Catalysed by alpha-1,3-fucosyltransferase: FucTC (105428021).
  (GlcNAc)3 (LFuc)1 (Man)3 (Asn)1 => (GlcNAc)3 (LFuc)2 (Man)3. GDP-L-fucose + G10770 <=> GDP + G05477 (R11318, EC 2.4.1.214). Catalysed by glycoprotein 3-alpha-L-fucosyltransferase: FucTA.
  (GlcNAc)3 (LFuc)2 (Man)3 => (GlcNAc)2 (LFuc)2 (Man)3 (Asn)1. G05477 + H2O <=> G10920 + N-Acetyl-D-glucosamine (R11317, EC 3.2.1.52). Catalysed by beta-hexosaminidase Fdl: fdl (105422592).
  UDP-N-acetyl-D-glucosamine + N-Acetyl-D-glucosaminyldiphosphodolichol <=> UDP + N,N'-Chitobiosyldiphosphodolichol (R05970, EC 2.4.1.141). Catalysed by beta-1,4-N-acetylglucosaminyltransferase: Alg13 (105433433); beta-1,4-N-acetylglucosaminyltransferase: Alg14 (105432218).
  GDP-D-mannose + N,N'-Chitobiosyldiphosphodolichol <=> GDP + G00003 (R05972, EC 2.4.1.142). Catalysed by beta-1,4-mannosyltransferase: 105426120.
  GDP-D-mannose + G00003 <=> GDP + G00004 (R05973, EC 2.4.1.132). Catalysed by alpha-1,3/alpha-1,6-mannosyltransferase: Alg2 (105433355).
  UDP-N-acetyl-D-glucosamine + G00015 <=> UDP + G00020 (R05987, EC 2.4.1.145). Catalysed by alpha-1,3-mannosylglycoprotein beta-1,4-N-acetylglucosaminyltransferase A/B: Mgat4a (105426519).
  G00005 + GDP-D-mannose <=> G10526 + GDP (R06127, EC 2.4.1.131). Catalysed by alpha-1,2-mannosyltransferase: Alg11 (105432151).
  G10526 + GDP-D-mannose <=> G00006 + GDP (R06128, EC 2.4.1.131). Catalysed by alpha-1,2-mannosyltransferase: Alg11.
  GDP-D-mannose + G00004 <=> GDP + G00005 (R06238, EC 2.4.1.257). Catalysed by alpha-1,3/alpha-1,6-mannosyltransferase: Alg2.
  Dolichyl phosphate D-mannose + G00006 <=> Dolichyl phosphate + G10595 (R06258, EC 2.4.1.258). Catalysed by alpha-1,3-mannosyltransferase: Alg3 (105433742).
  Dolichyl phosphate D-mannose + G10596 <=> Dolichyl phosphate + G10597 (R06260, EC 2.4.1.260). Catalysed by alpha-1,6-mannosyltransferase: Alg12 (105425633).
  Dolichyl phosphate D-mannose + G10597 <=> Dolichyl phosphate + G00007 (R06261, EC 2.4.1.261). Catalysed by alpha-1,2-mannosyltransferase: Alg9 (105429817).

[Interactions and regulation (reference wiring, genes placed by orthology)]
  alpha-Man-Ib is linked to 105422383 [MAN1A_C] (relation type not given).
  105422383 [MAN1A_C] is linked to Mgat1 (relation type not given).
  Mgat1 is linked to alpha-Man-IIa (relation type not given).
  alpha-Man-IIa is linked to Mgat2 (relation type not given).
  FucTA is linked to Hexo1/105429791 [HEXA_B] (relation type not given).

[Other genes on the map]
  alpha-Man-Ia (105426955): mannosyl-oligosaccharide alpha-1,2-mannosidase isoform
  Hexo1 (105425938): chitooligosaccharidolytic beta-N-acetylglucosaminidase [K12373; EC 3.2.1.52]
  105429791: beta-hexosaminidase subunit beta-like [K12373; EC 3.2.1.52]

[Modules complete in this genome]
  N-glycosylation by oligosaccharyltransferase (M00072)
